Threonine biosynthesis in Hartmannibacter diazotrophicus E19T

Genome GCF_900231165.1 (Alphaproteobacteria); 2 of 3 orthologous groups present.

- SrkA, Homoserine kinase (COG2334; EC 2.7.1.39): HDIA_RS06300 (WP_099555381.1, 320 aa), HDIA_RS22305 (WP_099558152.1, 336 aa)
  L-homoserine + ATP = O-phospho-L-homoserine + ADP + H(+)
- ThrC, Threonine synthase (COG0498; EC 4.2.3.1): HDIA_RS05650 (WP_099555161.1, 467 aa)
  O-phospho-L-homoserine + H2O = L-threonine + phosphate
Not found in this genome: ThrB (COG0083)
